PHAs Metabolism in Herbaspirillum frisingense AA6
Subsystem of EMBL GEMs Herbaspirillum frisingense AA6, a genome-scale metabolic model of Herbaspirillum frisingense AA6. It holds 24 reactions and 3 genes.
The model file names no subsystems; reactions are grouped by the subsystem or pathway that their identifiers have in BiGG, VMH, KEGG or MetaCyc, so a group may be only a fragment of its pathway.

reaction | equation | compartment | EC | gene rule | PMID
3HAACOAT100: 3 Hydroxyacyl ACPCoA Transacylase | (R)-3-Hydroxydecanoyl-[acyl-carrier protein] + CoA <-> Acyl carrier protein + (R)-Hydroxydecanoyl-CoA | cytosol | - | - | -
3HAACOAT120: 3 Hydroxyacyl ACPCoA Transacylase | (R)-3-Hydroxydodecanoyl-[acyl-carrier protein] + CoA <-> Acyl carrier protein + (R)-3-Hydroxydodecanoyl-CoA | cytosol | - | - | -
3HAACOAT140: 3 Hydroxyacyl ACPCoA Transacylase | (R)-3-Hydroxytetradecanoyl-[acyl-carrier protein] + CoA <-> Acyl carrier protein + (R)-3-hydroxytetradecanoyl-coa | cytosol | - | - | -
3HAACOAT60: 3 Hydroxyacyl ACPCoA Transacylase | (R)-3-Hydroxyhexanoyl-[acyl-carrier protein] + CoA <-> Acyl carrier protein + (R)-Hydroxyhexanoyl-CoA | cytosol | - | - | -
3HAACOAT80: 3 Hydroxyacyl ACPCoA Transacylase | (R)-3-Hydroxyoctanoyl-[acyl-carrier protein] + CoA <-> Acyl carrier protein + (R)-Hydroxyoctanoyl-CoA | cytosol | - | - | -
PHAPC80 | (R)-Hydroxyoctanoyl-CoA + Medium-chain length Polyhydroxyalkanoate growing. -> CoA + C8:0-Medium-chain length Polyhydroxyalkanoate. | cytosol | - | WP_079214460.1 | -
DPHAPC80 | CoA + C8:0-Medium-chain length Polyhydroxyalkanoate. -> (R)-Hydroxyoctanoyl-CoA + Medium-chain length Polyhydroxyalkanoate growing. | cytosol | - | WP_079215699.1 | -
RHACOAR80: 3R  3 Hydroxyacyl CoANADP oxidoreductase | 3-Oxooctanoyl-CoA + H+ + NADPH <-> NADP+ + (R)-Hydroxyoctanoyl-CoA | cytosol | 1.1.1.36 | WP_079215347.1 | -
PHAPC100 | (R)-Hydroxydecanoyl-CoA + Medium-chain length Polyhydroxyalkanoate growing. -> CoA + C10:0-Medium-chain length Polyhydroxyalkanoate. | cytosol | - | WP_079214460.1 | -
DPHAPC100 | CoA + C10:0-Medium-chain length Polyhydroxyalkanoate. -> (R)-Hydroxydecanoyl-CoA + Medium-chain length Polyhydroxyalkanoate growing. | cytosol | - | WP_079215699.1 | -
RHACOAR100: 3R  3 Hydroxyacyl CoANADP oxidoreductase | 3-Oxodecanoyl-CoA + H+ + NADPH <-> NADP+ + (R)-Hydroxydecanoyl-CoA | cytosol | 1.1.1.36 | WP_079215347.1 | -
PHAPC120 | (R)-3-Hydroxydodecanoyl-CoA + Medium-chain length Polyhydroxyalkanoate growing. -> CoA + C12:0-Medium-chain length Polyhydroxyalkanoate. | cytosol | - | WP_079214460.1 | -
DPHAPC120 | CoA + C12:0-Medium-chain length Polyhydroxyalkanoate. -> (R)-3-Hydroxydodecanoyl-CoA + Medium-chain length Polyhydroxyalkanoate growing. | cytosol | - | WP_079215699.1 | -
RHACOAR120: R  Hydroxyacyl CoANADP oxidoreductase | 3-Oxododecanoyl-CoA + H+ + NADPH <-> NADP+ + (R)-3-Hydroxydodecanoyl-CoA | cytosol | - | WP_079215347.1 | -
PHAPC121 | (R)-Hydroxydodecanoyl-5-en-CoA + Medium-chain length Polyhydroxyalkanoate growing. -> CoA + C12:1-Medium-chain length Polyhydroxyalkanoate. | cytosol | - | WP_079214460.1 | -
DPHAPC121 | CoA + C12:1-Medium-chain length Polyhydroxyalkanoate. -> (R)-Hydroxydodecanoyl-5-en-CoA + Medium-chain length Polyhydroxyalkanoate growing. | cytosol | - | WP_079215699.1 | -
PHAPC140 | (R)-3-hydroxytetradecanoyl-coa + Medium-chain length Polyhydroxyalkanoate growing. -> CoA + C14:0-Medium-chain length Polyhydroxyalkanoate. | cytosol | - | WP_079214460.1 | -
DPHAPC140 | CoA + C14:0-Medium-chain length Polyhydroxyalkanoate. -> (R)-3-hydroxytetradecanoyl-coa + Medium-chain length Polyhydroxyalkanoate growing. | cytosol | - | WP_079215699.1 | -
RHACOAR140: 3R  3 Hydroxyacyl CoANADP oxidoreductase | 3-Oxotetradecanoyl-CoA + H+ + NADPH <-> NADP+ + (R)-3-hydroxytetradecanoyl-coa | cytosol | 1.1.1.36 | WP_079215347.1 | -
PHAPC141 | (R)-3-hydroxy-cis-myristol-7-eoyl-CoA + Medium-chain length Polyhydroxyalkanoate growing. -> CoA + C14:1-Medium-chain length Polyhydroxyalkanoate. | cytosol | - | WP_079214460.1 | -
DPHAPC141 | CoA + C14:1-Medium-chain length Polyhydroxyalkanoate. -> (R)-3-hydroxy-cis-myristol-7-eoyl-CoA + Medium-chain length Polyhydroxyalkanoate growing. | cytosol | - | WP_079215699.1 | -
PHAPC60 | (R)-Hydroxyhexanoyl-CoA + Medium-chain length Polyhydroxyalkanoate growing. -> CoA + C6:0-Medium-chain length Polyhydroxyalkanoate | cytosol | - | WP_079214460.1 | -
DPHAPC60 | CoA + C6:0-Medium-chain length Polyhydroxyalkanoate -> (R)-Hydroxyhexanoyl-CoA + Medium-chain length Polyhydroxyalkanoate growing. | cytosol | - | WP_079215699.1 | -
RHACOAR60: 3R  3 Hydroxyacyl CoANADP oxidoreductase | 3-Oxohexanoyl-CoA + H+ + NADPH <-> NADP+ + (R)-Hydroxyhexanoyl-CoA | cytosol | 1.1.1.36 | WP_079215347.1 | -

Genes: WP_079215699.1, WP_079214460.1, WP_079215347.1